Biotin biosynthesis in Bifidobacterium longum sub infantis ATCC 15697

Genome GCF_000020425.1 (Actinomycetota); 2 of 8 orthologous groups present.

- CypX, Cytochrome P450 (COG2124; EC 1.14.14.46): BLON_RS11125 (WP_012578417.1, 370 aa)
- BirA2, Biotin-protein ligase (COG0340; EC 6.3.4.15): BLON_RS11835 (WP_012578518.1, 305 aa)
Not found in this genome: UbiE (COG2226), BioW (COG1424), BioF (COG0156), BioA (COG0161), BioD (COG0132), BioB (COG0502)
